MapMan bin: Cell wall organisation > hemicellulose > arabinogalactan > biosynthesis > beta-1,3-galactosyltransferase
Species: Eucalyptus grandis
Database: MapMan bin assignment (PLAZA 5.0)
Identifier: 21.2.5.1.1
Parent bin: Cell wall organisation > hemicellulose > arabinogalactan > biosynthesis

Genes assigned to this bin (8):
- LOC104435346 (probable beta-1,3-galactosyltransferase 2)
- LOC104437848 (probable beta-1,3-galactosyltransferase 12)
- LOC104441593 (beta-1,6-galactosyltransferase GALT31A)
- LOC104448530 (probable beta-1,3-galactosyltransferase 14)
- LOC104450086 (probable beta-1,3-galactosyltransferase 14)
- LOC104450245 (probable beta-1,3-galactosyltransferase 2)
- LOC104450460 (beta-1,3-galactosyltransferase 7)
- LOC104452281 (probable beta-1,3-galactosyltransferase 8)
